L-tryptophan biosynthesis in Pseudarthrobacter sulfonivorans

Class: Amino-acid biosynthesis. Proteins placed by automatic annotation (unreviewed entries).

Sub-pathway: L-tryptophan from chorismate
Step 1 of 5: anthranilate synthase (EC 4.1.3.27). Genes: trpE (AU252_01950, A0A0U3P420)
  chorismate + L-glutamine = anthranilate + pyruvate + L-glutamate + H(+) [RHEA:21732]
Step 2 of 5: anthranilate phosphoribosyltransferase (EC 2.4.2.18). Genes: trpD (AU252_21420, A0A0U3FWH8)
  N-(5-phospho-beta-D-ribosyl)anthranilate + diphosphate = 5-phospho-alpha-D-ribose 1-diphosphate + anthranilate [RHEA:11768]
Step 3 of 5: phosphoribosylanthranilate isomerase (EC 5.3.1.24). Genes: trpF (AU252_12125, A0A0U2XD32)
  N-(5-phospho-beta-D-ribosyl)anthranilate = 1-(2-carboxyphenylamino)-1-deoxy-D-ribulose 5-phosphate [RHEA:21540]
Step 4 of 5: indole-3-glycerol-phosphate synthase (EC 4.1.1.48). Genes: trpC (AU252_01935, A0A0U3Q6X6)
  1-(2-carboxyphenylamino)-1-deoxy-D-ribulose 5-phosphate + H(+) = (1S,2R)-1-C-(indol-3-yl)glycerol 3-phosphate + CO2 + H2O [RHEA:23476]
Step 5 of 5: tryptophan synthase (EC 4.2.1.20). Genes: trpA (AU252_01925, A0A0U3QT46)
  (1S,2R)-1-C-(indol-3-yl)glycerol 3-phosphate + L-serine = D-glyceraldehyde 3-phosphate + L-tryptophan + H2O [RHEA:10532]
